MapMan bin: Cell cycle organisation > mitosis and meiosis > meiotic recombination > meiotic crossover > RTR Holliday junction dissolution complex > non-catalytic accessory component RMI2
Species: Marchantia polymorpha
Database: MapMan bin assignment (PLAZA 5.0)
Identifier: 13.3.5.5.3.4
Parent bin: Cell cycle organisation > mitosis and meiosis > meiotic recombination > meiotic crossover > RTR Holliday junction dissolution complex

Genes assigned to this bin (1):
- Mapoly0016s0182
